# RNA biosynthesis > organelle machinery > RNA polymerase activities > plastid-encoded RNA polymerase (PEP) complex > essential co-factor components > component PAP7/TAC14

Organism: Saccharum spontaneum
Source: MapMan bin assignment (PLAZA 5.0)

Genes assigned to this bin (4):
- Sspon.07G0000730-2B
- Sspon.07G0000730-4D
- Sspon.07G0000730-1A
- Sspon.07G0000730-3C

Identifier: 15.6.1.2.2.7
Parent bin: RNA biosynthesis > organelle machinery > RNA polymerase activities > plastid-encoded RNA polymerase (PEP) complex > essential co-factor components
